A KEGG organism pathway
Organism: Candidatus Nitrohelix vancouverensis (Prokaryotes > Bacteria > Nitrospinota > Nitrohelix)
Derived from the reference map by orthology, which does not show that the pathway is active here.
Only part of this genome's gene assignments is listed here.

Reactions
* L-Glutamate <=> Ammonia + 2-Oxoglutarate. L-Glutamate + NADP+ + H2O <=> 2-Oxoglutarate + Ammonia + NADPH + H+ (R00248, EC 1.4.1.4). Catalysed by glutamate dehydrogenase (NADP+): gdhA (G3M78_02855).
* L-Glutamate => L-Glutamine. ATP + L-Glutamate + Ammonia <=> ADP + Orthophosphate + L-Glutamine (R00253, EC 6.3.1.2). Catalysed by glutamine synthetase: glnA (G3M78_00310).
* L-Glutamine => Ammonia + L-Glutamate. L-Glutamine + H2O <=> L-Glutamate + Ammonia (R00256, EC 3.5.1.2, 6.3.5.5). Catalysed by carbamoyl-phosphate synthase large subunit: carB (G3M78_11615); carbamoyl-phosphate synthase small subunit: carA (G3M78_11605); phosphoribosylformylglycinamidine synthase subunit PurQ / glutaminase: purQ (G3M78_04910).
* L-Glutamine => Carbamoyl phosphate. 2 ATP + L-Glutamine + HCO3- + H2O <=> 2 ADP + Orthophosphate + L-Glutamate + Carbamoyl phosphate (R00575, EC 6.3.5.5). Catalysed by carbamoyl-phosphate synthase large subunit: carB; carbamoyl-phosphate synthase small subunit: carA.
* L-Glutamine => D-Glucosamine 6-phosphate. L-Glutamine + D-Fructose 6-phosphate <=> L-Glutamate + D-Glucosamine 6-phosphate (R00768, EC 2.6.1.16). Catalysed by glutamine---fructose-6-phosphate transaminase (isomerizing): glmS (G3M78_13565).
* Pyruvate => L-Alanine. L-Alanine + NAD+ + H2O <=> Pyruvate + Ammonia + NADH + H+ (R00396, EC 1.4.1.1). Catalysed by alanine dehydrogenase: ald (G3M78_13120).
* L-Aspartate <=> Oxaloacetate. L-Aspartate + 2-Oxoglutarate <=> Oxaloacetate + L-Glutamate (R00355, EC 2.6.1.1). Catalysed by aspartate aminotransferase: G3M78_05440.
* L-Aspartate => Oxaloacetate. L-Aspartate + H2O + Oxygen <=> Oxaloacetate + Ammonia + Hydrogen peroxide (R00357, EC 1.4.3.16). Catalysed by L-aspartate oxidase: nadB (G3M78_05910).
* L-Aspartate <=> L-Asparagine. ATP + L-Aspartate + L-Glutamine + H2O <=> AMP + Diphosphate + L-Asparagine + L-Glutamate (R00578, EC 6.3.5.4). Catalysed by asparagine synthase (glutamine-hydrolysing): asnB (G3M78_07870), asnB (G3M78_07880), asnB (G3M78_11070).
* N-(L-Arginino)succinate => Fumarate. N-(L-Arginino)succinate <=> Fumarate + L-Arginine (R01086, EC 4.3.2.1). Catalysed by argininosuccinate lyase: argH (G3M78_03755).

Name of this pathway: Alanine, aspartate and glutamate metabolism - Candidatus Nitrohelix vancouverensis
KEGG pathway nva00250
Class: Metabolism > Amino acid metabolism
